One subsystem of Tetrapisispora_phaffii (Yeast-Species-GEMs, models), a genome-scale metabolic model of Tetrapisispora phaffii: 14 reactions and 9 genes.

1. acetyl-CoA C-acetyltransferase, EC 2.3.1.9
   2 acetyl-CoA <=> acetoacetyl-CoA + CoA  (cytoplasm)
   Genes: ERG10 [G8BRG0_TETPH]

2. acetyl-CoA C-acetyltransferase, EC 2.3.1.9
   2 acetyl-CoA <=> acetoacetyl-CoA + CoA  (mitochondrion)
   Genes: ERG10 [G8BRG0_TETPH]

3. aldehyde dehydrogenase (acetylaldehyde, NAD), EC 1.2.1.5
   acetaldehyde + H2O + NAD => acetate + 2 H+ + NADH  (mitochondrion)
   Genes: ALD4 [YOR374W]

4. aldehyde dehydrogenase (acetylaldehyde, NADP), EC 1.2.1.5
   acetaldehyde + H2O + NADP(+) => acetate + 2 H+ + NADPH  (mitochondrion)
   Genes: ALD5 [G8C0X1_TETPH] or ALD4 [YOR374W]

5. aldehyde dehydrogenase (indole-3-acetaldehyde, NAD), EC 1.2.1.5
   H2O + indol-3-ylacetaldehyde + NAD => 2 H+ + indole-3-acetate + NADH  (mitochondrion)
   Genes: ALD4 [YOR374W]

6. aldehyde dehydrogenase (indole-3-acetaldehyde, NADP), EC 1.2.1.5
   H2O + indol-3-ylacetaldehyde + NADP(+) => 2 H+ + indole-3-acetate + NADPH  (mitochondrion)
   Genes: ALD5 [G8C0X1_TETPH] or ALD4 [YOR374W]

7. Aminobutyraldehyde dehydrogenase, EC 1.2.1.5
   4-aminobutanal + H2O + NAD => gamma-aminobutyrate + 2 H+ + NADH  (mitochondrion)
   Genes: ALD4 [YOR374W]

8. saccharopine dehydrogenase (NADP, L-glutamate forming), EC 1.5.1.10
   H+ + L-allysine + L-glutamate + NADPH => H2O + L-saccharopine + NADP(+)  (cytoplasm)
   Genes: LYS9 [G8C0S1_TETPH]

9. saccharopine dehydrogenase (NAD, L-lysine forming), EC 1.5.1.7
   H2O + L-saccharopine + NAD => 2-oxoglutarate + H+ + L-lysine + NADH  (cytoplasm)
   Genes: LYS1 [G8C1D9_TETPH]

10. aldehyde dehydrogenase (acetaldehyde, NADP), EC 1.2.1.4
   acetaldehyde + H2O + NADP(+) => acetate + 2 H+ + NADPH  (cytoplasm)
   Genes: ALD6 [YPL061W]

11. aldehyde dehydrogenase (indole-3-acetaldehyde, NADP), EC 1.2.1.4
   H2O + indol-3-ylacetaldehyde + NADP(+) => 2 H+ + indole-3-acetate + NADPH  (cytoplasm)
   Genes: ALD6 [YPL061W]

12. glycine-cleavage complex (lipoamide), EC 1.2.4.2, 1.4.4.2, 1.8.1.4, 2.1.2.10, 2.3.1.61
   dihydrolipoamide + NAD => H+ + lipoamide + NADH  (mitochondrion)
   Genes: KGD2 [G8BMV8_TETPH] and LPD1 [G8BS75_TETPH] and KGD1 [G8BV36_TETPH]

13. oxoglutarate dehydrogenase (lipoamide), EC 1.2.4.2, 1.8.1.4, 2.3.1.61
   2-oxoglutarate + H+ + lipoamide => CO2 + S(8)-succinyldihydrolipoamide  (mitochondrion)
   Genes: KGD2 [G8BMV8_TETPH] and LPD1 [G8BS75_TETPH] and KGD1 [G8BV36_TETPH]

14. oxoglutarate dehydrogenase (dihydrolipoamide S-succinyltransferase), EC 1.2.4.2, 1.8.1.4, 2.3.1.61
   CoA + S(8)-succinyldihydrolipoamide => dihydrolipoamide + succinyl-CoA  (mitochondrion)
   Genes: KGD2 [G8BMV8_TETPH] and LPD1 [G8BS75_TETPH] and KGD1 [G8BV36_TETPH]

Subsystem: Lysine degradation